Arginine and proline metabolism in Acidibacillus ferrooxidans SLC66
Subsystem of EMBL GEMs Acidibacillus ferrooxidans SLC66, a genome-scale metabolic model of Acidibacillus ferrooxidans SLC66. It holds 32 reactions and 29 genes.
The model file names no subsystems; reactions are grouped by the subsystem or pathway that their identifiers have in BiGG, VMH, KEGG or MetaCyc, so a group may be only a fragment of its pathway.

- N2-Acetyl-L-ornithine + H2O -> Acetate + Ornithine in the cytosol. Acetylornithine deacetylase (EC 3.5.1.16), no gene assigned.
- Carbamoyl phosphate + Ornithine <-> L-Citrulline + H+ + Phosphate in the cytosol. Ornithine carbamoyltransferase (EC 2.1.3.3), encoded by WP_067561038.1.
- L-Aspartate + ATP + L-Citrulline -> AMP + N(omega)-(L-Arginino)succinate + H+ + Diphosphate in the cytosol. Argininosuccinate synthase (EC 6.3.4.5), encoded by WP_067561040.1.
- N(omega)-(L-Arginino)succinate <-> L-Arginine + Fumarate in the cytosol. Argininosuccinate lyase (EC 4.3.2.1), encoded by WP_082864646.1.
- L-Arginine + H+ -> Agmatine + CO2 in the cytosol. Arginine decarboxylase (EC 4.1.1.19), encoded by WP_067560487.1 or WP_067563954.1.
- Agmatine + H2O -> Putrescine + Urea in the cytosol. Agmatinase (EC 3.5.3.11), encoded by WP_067564713.1.
- 2-Oxoglutarate + Putrescine -> 4-Aminobutanal + L-Glutamate in the cytosol. Putrescine Transaminase (EC 2.6.1.82), encoded by WP_067560738.1.
- 4-Aminobutanal + H2O + Nicotinamide adenine dinucleotide -> 4-Aminobutanoate + 2 H+ + Nicotinamide adenine dinucleotide - reduced in the cytosol. Aminobutyraldehyde dehydrogenase (EC 1.2.1.3), no gene assigned.
- 4-Aminobutanoate + 2-Oxoglutarate -> L-Glutamate + Succinic semialdehyde in the cytosol. 4-aminobutyrate transaminase (EC 2.6.1.19), encoded by WP_067560738.1 or WP_067564297.1 or WP_079289677.1.
- Acetyl-CoA + L-Glutamate -> N-Acetyl-L-glutamate + Coenzyme A + H+ in the cytosol. N-acetylglutamate synthase (EC 2.3.1.1), encoded by WP_067561006.1.
- N-Acetyl-L-glutamate + ATP -> N-Acetyl-L-glutamyl 5-phosphate + ADP in the cytosol. Acetylglutamate kinase (EC 2.7.2.8), encoded by WP_067953203.1.
- N-Acetyl-L-glutamate 5-semialdehyde + Nicotinamide adenine dinucleotide phosphate + Phosphate <-> N-Acetyl-L-glutamyl 5-phosphate + H+ + Nicotinamide adenine dinucleotide phosphate - reduced in the cytosol. N-acetyl-g-glutamyl-phosphate reductase (EC 1.2.1.38), encoded by WP_079289633.1.
- N2-Acetyl-L-ornithine + 2-Oxoglutarate <-> N-Acetyl-L-glutamate 5-semialdehyde + L-Glutamate in the cytosol. Acetylornithine transaminase (EC 2.6.1.11), encoded by WP_079289677.1.
- ATP + L-Glutamate -> ADP + L-Glutamate 5-phosphate in the cytosol. Glutamate 5-kinase (EC 2.7.2.11), encoded by WP_067564874.1.
- L-Glutamate 5-phosphate + H+ + Nicotinamide adenine dinucleotide phosphate - reduced -> L-Glutamate 5-semialdehyde + Nicotinamide adenine dinucleotide phosphate + Phosphate in the cytosol. Glutamate-5-semialdehyde dehydrogenase (EC 1.2.1.41), encoded by WP_067564872.1.
- L-Glutamate 5-semialdehyde -> 1-Pyrroline-5-carboxylate + H+ + H2O in the cytosol. L-glutamate 5-semialdehyde dehydratase (spontaneous), spontaneous (no gene).
- 1-Pyrroline-5-carboxylate + 2 H2O + Nicotinamide adenine dinucleotide -> L-Glutamate + H+ + Nicotinamide adenine dinucleotide - reduced in the cytosol. 1-pyrroline-5-carboxylate dehydrogenase (EC 1.5.1.12), encoded by WP_067560526.1.
- L-Glutamate + 2-keto-4-methylthiobutyrate -> 2-Oxoglutarate + L-Methionine in the cytosol. 2-keto-4-methylthiobutyrate transamination (EC 2.6.1.5, 2.6.1.57), encoded by WP_067566808.1.
- 2-Oxoglutarate + Ornithine -> L-Glutamate + L-Glutamate 5-semialdehyde in the cytosol. Ornithine transaminase (EC 2.6.1.13), encoded by WP_079289677.1 or WP_082806854.1.
- 1-Pyrroline-5-carboxylate + 2 H+ + Nicotinamide adenine dinucleotide phosphate - reduced -> Nicotinamide adenine dinucleotide phosphate + L-Proline in the cytosol. Pyrroline-5-carboxylate reductase (EC 1.5.1.2), encoded by WP_067560391.1 or WP_079291649.1.
- L-Glutamate 5-phosphate + H+ + Nicotinamide adenine dinucleotide - reduced -> L-Glutamate 5-semialdehyde + Nicotinamide adenine dinucleotide + Phosphate in the cytosol. Glutamate 5 semialdehyde dehydrogenase (EC 1.2.1.41), encoded by WP_067564872.1.
- H2O + Nicotinamide adenine dinucleotide + Succinic semialdehyde -> 2 H+ + Nicotinamide adenine dinucleotide - reduced + Succinate in the cytosol. Succinate-semialdehyde dehydrogenase (NAD) (EC 1.2.1.24), encoded by WP_067564438.1.
- H2O + Nicotinamide adenine dinucleotide phosphate + Succinic semialdehyde -> 2 H+ + Nicotinamide adenine dinucleotide phosphate - reduced + Succinate in the cytosol. Succinate-semialdehyde dehydrogenase (NADP) (EC 1.2.1.79), encoded by WP_067564438.1.
- S-Adenosylmethioninamine + Putrescine -> 5-Methylthioadenosine + H+ + Spermidine in the cytosol. Spermidine synthase (EC 2.5.1.16), encoded by WP_067564715.1.
- 5-Methylthioadenosine + Phosphate -> Adenine + 5-Methylthio-5-deoxy-D-ribose 1-phosphate in the cytosol. 5  methylthioadenosine phosphorylase (EC 2.4.2.28), encoded by WP_067564927.1.
- 5-Methylthio-5-deoxy-D-ribose 1-phosphate <-> 5-Methylthio-5-deoxy-D-ribulose 1-phosphate in the cytosol. 5-methylthioribose-1-phosphate isomerase (EC 5.3.1.23), encoded by WP_079289910.1.
- 5-Methylthio-5-deoxy-D-ribulose 1-phosphate -> H2O + 2,3-diketo-5-methylthio-1-phosphopentane in the cytosol. 5-Methylthio-5-deoxy-D-ribulose 1-phosphate dehydratase (EC 4.2.1.109), encoded by WP_082806691.1.
- Ornithine -> Ammonium + L-Proline in the cytosol. Ornithine cyclodeaminase (EC 4.3.1.12), encoded by WP_067564525.1.
- H+ + Ornithine -> CO2 + Putrescine in the cytosol. Ornithine Decarboxylase (EC 4.1.1.17), encoded by WP_067563954.1.
- S-Adenosyl-L-methionine + H+ -> S-Adenosylmethioninamine + CO2 in the cytosol. Adenosylmethionine decarboxylase (EC 4.1.1.50), encoded by WP_067563840.1.
- H2O + L-Prolinylglycine -> Glycine + L-Proline in the cytosol. Aminopeptidase (pro-gly), encoded by WP_067562037.1.
- 2 ATP + L-Glutamine + H2O + Bicarbonate -> 2 ADP + Carbamoyl phosphate + L-Glutamate + 2 H+ + Phosphate in the cytosol. Carbamoyl-phosphate synthase (glutamine-hydrolysing) (EC 6.3.5.5), encoded by WP_067563475.1 and WP_079290540.1.

Genes: WP_067560738.1, WP_067564297.1, WP_079289677.1, WP_067953203.1, WP_067561006.1, WP_067563840.1, WP_067564713.1, WP_079289633.1, WP_067562037.1, WP_067560487.1, WP_067563954.1, WP_082864646.1, WP_067561040.1, WP_067563475.1, WP_079290540.1, WP_067564872.1, WP_067564874.1, WP_082806691.1, WP_067564927.1, WP_079289910.1, WP_067561038.1, WP_067564525.1, WP_082806854.1, WP_067560526.1, WP_067560391.1, WP_079291649.1, WP_067564715.1, WP_067564438.1, WP_067566808.1